# Fructose and mannose metabolism - Caulifigura coniformis
KEGG pathway ccos00051
Organism: Caulifigura coniformis (Prokaryotes > Bacteria > Planctomycetota > Caulifigura)
The steps and any description are KEGG's general ones. This genome's genes are matched to them by orthology.
Only part of this genome's gene assignments is listed here.
Class: Metabolism > Carbohydrate metabolism

GDP-Man biosynthesis, Fru-6P => GDP-Man (module M01000, complete in this genome):
1) D-Fructose 6-phosphate <=> D-Mannose 6-phosphate. D-Mannose 6-phosphate <=> D-Fructose 6-phosphate (R00772, EC 5.3.1.8). Catalysed by mannose-6-phosphate isomerase: gmuF (Pan44_46510).
2) D-Mannose 6-phosphate <=> D-Mannose 1-phosphate (R01818, EC 5.4.2.8). Catalysed by phosphomannomutase: algC (Pan44_27870).
3) D-Mannose 1-phosphate => GDP-mannose. GTP + D-Mannose 1-phosphate <=> Diphosphate + GDP-mannose (R00885, EC 2.7.7.13). Catalysed by mannose-1-phosphate guanylyltransferase: manC (Pan44_13840).

GDP-L-Fuc biosynthesis, GDP-Man => GDP-L-Fuc (module M01016, complete in this genome):
1) GDP-mannose => GDP-4-dehydro-6-deoxy-D-mannose. GDP-mannose <=> GDP-4-dehydro-6-deoxy-D-mannose + H2O (R00888, EC 4.2.1.47). Catalysed by GDPmannose 4,6-dehydratase: gmd_1 (Pan44_39020), gmd_2 (Pan44_39060).
2) GDP-4-dehydro-6-deoxy-D-mannose => GDP-L-fucose. GDP-L-fucose + NADP+ <=> GDP-4-dehydro-6-deoxy-D-mannose + NADPH + H+ (R05692, EC 1.1.1.271). Catalysed by GDP-L-fucose synthase: fcl (Pan44_39080).

Further reactions:
D-Fructose => D-Fructose 6-phosphate. ATP + D-Fructose <=> ADP + D-Fructose 6-phosphate (R00760, EC 2.7.1.4). Catalysed by fructokinase: ydjH_2 (Pan44_52000).
D-Fructose 6-phosphate => D-Fructose 1,6-bisphosphate. ATP + D-Fructose 6-phosphate <=> ADP + D-Fructose 1,6-bisphosphate (R00756, EC 2.7.1.11). Catalysed by ATP-dependent phosphofructokinase / diphosphate-dependent phosphofructokinase: pfp_1 (Pan44_22120), pfkA1 (Pan44_30670), pfp_2 (Pan44_38010).
D-Fructose 6-phosphate <=> D-Fructose 1,6-bisphosphate. Diphosphate + D-Fructose 6-phosphate <=> Orthophosphate + D-Fructose 1,6-bisphosphate (R00764, EC 2.7.1.90). Catalysed by ATP-dependent phosphofructokinase / diphosphate-dependent phosphofructokinase: pfp_1, pfkA1, pfp_2.
D-Fructose 1,6-bisphosphate <=> D-Glyceraldehyde 3-phosphate. D-Fructose 1,6-bisphosphate <=> Glycerone phosphate + D-Glyceraldehyde 3-phosphate (R01068, EC 4.1.2.13). Catalysed by fructose-bisphosphate aldolase, class II: fda (Pan44_41370).
D-Glyceraldehyde 3-phosphate <=> Glycerone phosphate (R01015, EC 5.3.1.1). Catalysed by triosephosphate isomerase (TIM): Pan44_14320.
D-Fructose 1-phosphate <=> Glycerone phosphate + D-Glyceraldehyde (R02568, EC 4.1.2.13). Catalysed by fructose-bisphosphate aldolase, class II: fda.
L-Rhamnulose => L-Rhamnulose 1-phosphate. ATP + L-Rhamnulose <=> ADP + L-Rhamnulose 1-phosphate (R03014, EC 2.7.1.5). Catalysed by rhamnulokinase: rhaB (Pan44_05510).
alpha-D-Glucose <=> D-Fructose (R00878, EC 5.3.1.5). Catalysed by xylose isomerase: xylA (Pan44_41390).
L-Fuculose 1-phosphate => (S)-Lactaldehyde + Glycerone phosphate. L-Fuculose 1-phosphate <=> Glycerone phosphate + (S)-Lactaldehyde (R02262, EC 4.1.2.17). Catalysed by L-fuculose-phosphate aldolase: mtnB (Pan44_27990).
D-Allose 6-phosphate <=> D-Allulose 6-phosphate (R09030, EC 5.3.1.6). Catalysed by ribose 5-phosphate isomerase B: rpiB_1 (Pan44_14520), rpiB_2 (Pan44_40270).

Modules complete in this genome:
GDP-L-Fuc biosynthesis, GDP-Man => GDP-L-Fuc (M01016)
GDP-Man biosynthesis, Fru-6P => GDP-Man (M01000)
